Organism: Henningerozyma blattae CBS 6284. Proteins placed by automatic annotation (unreviewed entries).

Sub-pathway: XMP from IMP
Step 1 of 1: IMP dehydrogenase (EC 1.1.1.205). Genes: TBLA0E04590 (TBLA_0E04590, I2H559)
  IMP + NAD(+) + H2O = XMP + NADH + H(+) [RHEA:11708]

Pathway: XMP biosynthesis via de novo pathway (purine metabolism) in Henningerozyma blattae CBS 6284.
